Organism: Carpinus fangiana
Source: MapMan bin assignment (PLAZA 5.0)

Genes assigned to this bin (1):
- Cfa017979

MapMan bin: Vesicle trafficking > Golgi-ER retrograde trafficking > vesicle tethering > COG tethering complex > component COG8
Identifier: 22.2.3.1.8
Parent bin: Vesicle trafficking > Golgi-ER retrograde trafficking > vesicle tethering > COG tethering complex
